Organism: Mus musculus (translated from human by orthology)

Regulation collected from pathway and interaction resources:
1. Camk2a (Calcium/calmodulin-dependent protein kinase type II subunit alpha) acts on [this gene product] [PhosphoSite, iPTMnet; PMID 23223335]
2. Prkaca (cAMP-dependent protein kinase catalytic subunit alpha) acts on [this gene product] [PhosphoSite; PMID 11749379]
3. Prkca acts on [this gene product] [phosphoELM; PMID 10908656]
4. Signalling regulators without a cited paper, each inhibits [this gene product]: Cav3 [Wang]
5. Signalling regulators without a cited paper, each activates [this gene product]: Foxa2 [Wang]
6. Signalling regulators without a cited paper, each acts on [this gene product]: Mapk1 [iPTMnet]
7. E2f1 (Transcription factor E2F1) induces transcription of [this gene product] [ExTRI, GEREDB, NTNU.Curated; PMID 19597485, 20181095]
8. Foxa2 (Hepatocyte nuclear factor 3-beta) induces transcription of [this gene product] [Pavlidis2021; PMID 15314688]
9. Hnf4a (Hepatocyte nuclear factor 4-alpha) induces transcription of [this gene product] [TRRUST, DoRothEA confidence D; PMID 17894829]
10. Phosphorylation at Thr180 by Prkca [KEA; PMID 10908656]; Camk2a [PhosphoSite]
11. Phosphorylation at Thr224 by Camk2d [SIGNOR; PMID 23223335]; Camk2d [PhosphoSite, SIGNOR; PMID 23223335]; Prkaca [KEA, PhosphoSite; PMID 11749379]; Camk2a [PhosphoSite]
12. Phosphorylation at Thr341 by Mapk1 [PhosphoSite]
13. Phosphorylation at Ser372 by Prkaca [KEA; PMID 11749379]
14. Phosphorylation at Ser385 by Mapk1 [PhosphoSite]; Prkaa1 [PhosphoSite]
15. Binding partners, no direction known: Abcc8 [HINT, HPRD, MPPI; PMID 10093054, 19805355, 29286281, 34815345, 7502040]; Abcc9 [HPRD, MPPI; PMID 10093054]

Target: Kcnj11
Identifier: Q61743
Protein name: ATP-sensitive inward rectifier potassium channel 11